Menaquinone biosynthesis in Polaribacter gangjinensis

Class: Quinol/quinone metabolism. Proteins placed by automatic annotation (unreviewed entries).

Sub-pathway: menaquinol from 1,4-dihydroxy-2-naphthoate
Step 1 of 2: 1,4-dihydroxy-2-naphthoate polyprenyltransferase (EC 2.5.1.74). Genes: menA (BTO13_02555, A0A2S7WAC1)
  an all-trans-polyprenyl diphosphate + 1,4-dihydroxy-2-naphthoate + H(+) = a 2-demethylmenaquinol + CO2 + diphosphate [RHEA:26478]
Step 2 of 2: demethylmenaquinone methyltransferase (EC 2.1.1.163). Genes: menG (BTO13_07960, A0A2S7WC25)
  a 2-demethylmenaquinol + S-adenosyl-L-methionine = a menaquinol + S-adenosyl-L-homocysteine + H(+) [RHEA:42640]

Not placed at a step:
Member: 2-succinyl-5-enolpyruvyl-6-hydroxy-3-cyclohexene-1-carboxylic-acid synthase (EC 2.2.1.9). Genes: menD (BTO13_01170, A0A2S7W9S0)
  isochorismate + 2-oxoglutarate + H(+) = 5-enolpyruvoyl-6-hydroxy-2-succinyl-cyclohex-3-ene-1-carboxylate + CO2 [RHEA:25593]
Member: 1,4-dihydroxy-2-naphthoyl-CoA synthase (EC 4.1.3.36). Genes: menB (BTO13_01185, A0A2S7W8L3)
  2-succinylbenzoyl-CoA + H(+) = 1,4-dihydroxy-2-naphthoyl-CoA + H2O [RHEA:26562]
